Organism: Cenchrus purpureus
Source: MapMan bin assignment (PLAZA 5.0)

Genes assigned to this bin (2):
- GWHGAORA051907
- GWHGAORA018716

MapMan bin: Protein modification > targeting peptide maturation > plastid > plastidial inner envelope protease (AraSP)
Identifier: 18.11.3.2
Parent bin: Protein modification > targeting peptide maturation > plastid
